# One carbon pool by folate - Hemitrygon akajei (red stingray)
KEGG pathway haka00670
Organism: Hemitrygon akajei (red stingray) (Eukaryotes > Animals > other Vertebrates > Cartilaginous fishes)
Derived from the reference map by orthology, which does not show that the pathway is active here.
Class: Metabolism > Metabolism of cofactors and vitamins

## C1-unit interconversion, eukaryotes (module M00141, complete in this genome)
Step 1: Tetrahydrofolate <=> 5,10-Methylenetetrahydrofolate. 5,10-Methylenetetrahydrofolate + Glycine + H2O <=> Tetrahydrofolate + L-Serine (R00945, EC 2.1.2.1). Catalysed by glycine hydroxymethyltransferase: shmt1 (140735654), shmt2 (140741250).
Step 2: 5,10-Methylenetetrahydrofolate <=> 5,10-Methenyltetrahydrofolate. 5,10-Methylenetetrahydrofolate + NAD+ <=> 5,10-Methenyltetrahydrofolate + NADH (R01218, EC 1.5.1.15). Catalysed by methylenetetrahydrofolate dehydrogenase(NAD+) / 5,10-methenyltetrahydrofolate cyclohydrolase: 140726252, mthfd2 (140735230).
Step 3: 5,10-Methenyltetrahydrofolate <=> 10-Formyltetrahydrofolate. 5,10-Methenyltetrahydrofolate + H2O <=> 10-Formyltetrahydrofolate + H+ (R01655, EC 3.5.4.9). Catalysed by methylenetetrahydrofolate dehydrogenase(NAD+) / 5,10-methenyltetrahydrofolate cyclohydrolase: 140726252, mthfd2.
Step 4: 10-Formyltetrahydrofolate <=> Tetrahydrofolate. Tetrahydrofolate + Formate + ATP <=> ADP + Orthophosphate + 10-Formyltetrahydrofolate (R00943, EC 6.3.4.3). Catalysed by monofunctional C1-tetrahydrofolate synthase, mitochondrial: mthfd1l (140730675).

## Methionine degradation (module M00035, complete in this genome)
Step 1: L-Methionine => S-Adenosyl-L-methionine. Orthophosphate + Diphosphate + S-Adenosyl-L-methionine <=> ATP + L-Methionine + H2O (R00177, EC 2.5.1.6). Catalysed by S-adenosylmethionine synthetase: 140714206, mat2ab (140735506), mat2b (140739097).
Step 2: S-Adenosyl-L-methionine => S-Adenosyl-L-homocysteine. S-Adenosyl-L-methionine + DNA cytosine <=> S-Adenosyl-L-homocysteine + 5-Methylcytosine in DNA (R04858, EC 2.1.1.37). Catalysed by DNA (cytosine-5)-methyltransferase 1: dnmt1 (140740269); DNA (cytosine-5)-methyltransferase 3: dnmt3ab (140733568).
Step 3: S-Adenosyl-L-homocysteine => L-Homocysteine. S-Adenosyl-L-homocysteine + H2O <=> Adenosine + L-Homocysteine (R00192, EC 3.13.2.1). Catalysed by adenosylhomocysteinase: ahcy (140736311).
Step 4: L-Serine + L-Homocysteine => L-Cystathionine. L-Serine + L-Homocysteine <=> L-Cystathionine + H2O (R01290, EC 4.2.1.22). Catalysed by cystathionine beta-synthase: 140716683, cbsa (140727441).

## Betaine biosynthesis, choline => betaine (module M00555, complete in this genome)
Step 1: Choline => Betaine aldehyde. Choline + Acceptor <=> Betaine aldehyde + Reduced acceptor (R01025, EC 1.1.99.1). Catalysed by choline dehydrogenase: chdh (140741802).
Step 2: Betaine aldehyde => Betaine. Betaine aldehyde + NAD+ + H2O <=> Betaine + NADH + 2 H+ (R02565, EC 1.2.1.8). Catalysed by aldehyde dehydrogenase family 7 member A1: aldh7a1 (140740484). Alternatively: Betaine aldehyde + NADP+ + H2O <=> Betaine + NADPH + 2 H+ (R02566, EC 1.2.1.8). Catalysed by aldehyde dehydrogenase family 7 member A1: aldh7a1.

## Betaine metabolism, animals, betaine => glycine (module M00974, complete in this genome)
Step 1: Betaine => N,N-Dimethylglycine. Betaine + L-Homocysteine <=> N,N-Dimethylglycine + L-Methionine (R02821, EC 2.1.1.5). Catalysed by betaine-homocysteine S-methyltransferase: bhmt (140729002).
Step 2: N,N-Dimethylglycine => Sarcosine. N,N-Dimethylglycine + Tetrahydrofolate + Electron-transferring flavoprotein <=> Sarcosine + 5,10-Methylenetetrahydrofolate + Reduced electron-transferring flavoprotein (R01565, EC 1.5.8.4). Catalysed by dimethylglycine dehydrogenase: dmgdh (140729001).
Step 3: Sarcosine => Glycine. Sarcosine + Tetrahydrofolate + Electron-transferring flavoprotein <=> Glycine + 5,10-Methylenetetrahydrofolate + Reduced electron-transferring flavoprotein (R00611, EC 1.5.8.3). Catalysed by sarcosine dehydrogenase: sardh (140731047).

## Further reactions
L-Cystathionine => L-Cysteine. L-Cystathionine + H2O <=> L-Cysteine + Ammonia + 2-Oxobutanoate (R01001, EC 4.4.1.1). Catalysed by cystathionine gamma-lyase: 140737026.
5-Methyltetrahydrofolate <=> Tetrahydrofolate. 5-Methyltetrahydrofolate + L-Homocysteine <=> Tetrahydrofolate + L-Methionine (R00946, EC 2.1.1.13). Catalysed by 5-methyltetrahydrofolate--homocysteine methyltransferase: mtr (140730318).
Tetrahydrofolate <=> 5,10-Methylenetetrahydrofolate. [Protein]-S8-aminomethyldihydrolipoyllysine + Tetrahydrofolate <=> Dihydrolipoylprotein + 5,10-Methylenetetrahydrofolate + Ammonia (R04125, EC 2.1.2.10). Catalysed by glycine cleavage system T protein (aminomethyltransferase): amt (140741934).
5,10-Methylenetetrahydrofolate => 5-Methyltetrahydrofolate. 5-Methyltetrahydrofolate + NADP+ <=> 5,10-Methylenetetrahydrofolate + NADPH + H+ (R01224, EC 1.5.1.53). Catalysed by methylenetetrahydrofolate reductase (NADPH): mthfr (140718357).
5,10-Methylenetetrahydrofolate <=> Dihydrofolate. dUMP + 5,10-Methylenetetrahydrofolate <=> Dihydrofolate + dTMP (R02101, EC 2.1.1.45). Catalysed by thymidylate synthase: tyms (140726776).
Dihydrofolate <=> Tetrahydrofolate. Tetrahydrofolate + NAD+ <=> Dihydrofolate + NADH + H+ (R00936, EC 1.5.1.3). Catalysed by dihydrofolate reductase: 140735018, dhfr (140739217).
Dihydrofolate <=> Tetrahydrofolate. Tetrahydrofolate + NADP+ <=> Dihydrofolate + NADPH + H+ (R00939, EC 1.5.1.3). Catalysed by dihydrofolate reductase: 140735018, dhfr.
5,10-Methenyltetrahydrofolate => Folinic acid. Folinic acid <=> 5,10-Methenyltetrahydrofolate + H2O (R02300, EC 2.1.2.10). Catalysed by glycine cleavage system T protein (aminomethyltransferase): amt.
Folinic acid => 5,10-Methenyltetrahydrofolate. ATP + Folinic acid + H+ <=> ADP + Orthophosphate + 5,10-Methenyltetrahydrofolate (R02301, EC 6.3.3.2). Catalysed by 5-formyltetrahydrofolate cyclo-ligase: mthfs (140718795).
5,10-Methenyltetrahydrofolate <=> 5-Formiminotetrahydrofolate. 5-Formiminotetrahydrofolate + H+ <=> 5,10-Methenyltetrahydrofolate + Ammonia (R02302, EC 4.3.1.4). Catalysed by glutamate formiminotransferase / formiminotetrahydrofolate cyclodeaminase: ftcd (140728141).
5-Formiminotetrahydrofolate <=> Tetrahydrofolate. 5-Formiminotetrahydrofolate + L-Glutamate <=> Tetrahydrofolate + N-Formimino-L-glutamate (R02287, EC 2.1.2.5). Catalysed by glutamate formiminotransferase / formiminotetrahydrofolate cyclodeaminase: ftcd.
5,10-Methenyltetrahydrofolate => Tetrahydrofolate. 5'-Phosphoribosylglycinamide + 5,10-Methenyltetrahydrofolate + H2O <=> 5'-Phosphoribosyl-N-formylglycinamide + Tetrahydrofolate (R04326, EC 2.1.2.2). Catalysed by phosphoribosylamine--glycine ligase / phosphoribosylglycinamide formyltransferase / phosphoribosylformylglycinamidine cyclo-ligase: gart (140727561).
Folinic acid => Tetrahydrofolate. Folinic acid + L-Glutamate <=> Tetrahydrofolate + N-Formyl-L-glutamate (R03189, EC 2.1.2.5). Catalysed by glutamate formiminotransferase / formiminotetrahydrofolate cyclodeaminase: ftcd.
10-Formyltetrahydrofolate <=> Tetrahydrofolate. 10-Formyltetrahydrofolate + 5'-Phosphoribosylglycinamide <=> Tetrahydrofolate + 5'-Phosphoribosyl-N-formylglycinamide (R04325, EC 2.1.2.2). Catalysed by phosphoribosylamine--glycine ligase / phosphoribosylglycinamide formyltransferase / phosphoribosylformylglycinamidine cyclo-ligase: gart.
Glycine + S-Adenosyl-L-methionine => Sarcosine + S-Adenosyl-L-homocysteine. S-Adenosyl-L-methionine + Glycine <=> S-Adenosyl-L-homocysteine + Sarcosine (R00367, EC 2.1.1.20). Catalysed by glycine N-methyltransferase: gnmt (140733145).
L-Homocysteine => L-Methionine. S-Methyl-L-methionine + L-Homocysteine <=> 2 L-Methionine (R11063, EC 2.1.1.10). Catalysed by homocysteine S-methyltransferase: 140726624.
Folate => Tetrahydrofolate. Tetrahydrofolate + 2 NAD+ <=> Folate + 2 NADH + 2 H+ (R00937, EC 1.5.1.3). Catalysed by dihydrofolate reductase: 140735018, dhfr.
Folate => Tetrahydrofolate. Tetrahydrofolate + 2 NADP+ <=> Folate + 2 NADPH + 2 H+ (R00940, EC 1.5.1.3). Catalysed by dihydrofolate reductase: 140735018, dhfr.
Folate <=> Dihydrofolate. Dihydrofolate + NAD+ <=> Folate + NADH + H+ (R02235, EC 1.5.1.3). Catalysed by dihydrofolate reductase: 140735018, dhfr.
Folate <=> Dihydrofolate. Dihydrofolate + NADP+ <=> Folate + NADPH + H+ (R02236, EC 1.5.1.3). Catalysed by dihydrofolate reductase: 140735018, dhfr.

## Other genes on the map
gldc (140729072): glycine cleavage system P protein (glycine dehydrogenase) [K00281; EC 1.4.4.2]
dld (140738539): dihydrolipoyl dehydrogenase [K00382; EC 1.8.1.4]
140740790: glycine cleavage system H protein [K02437]

## Modules complete in this genome
Methionine degradation (M00035)
C1-unit interconversion, eukaryotes (M00141)
Cysteine biosynthesis, homocysteine + serine => cysteine (M00338)
Betaine biosynthesis, choline => betaine (M00555)
Glycine cleavage system (M00621)
Betaine metabolism, animals, betaine => glycine (M00974)
